Autophagy - other - Equus przewalskii (Przewalski's horse)
KEGG pathway epz04136
Organism: Equus przewalskii (Przewalski's horse) (Eukaryotes > Animals > Mammals > Perissodactyla)
The steps and any description are KEGG's general ones. This genome's genes are matched to them by orthology.
Class: Cellular Processes > Transport and catabolism

Autophagy is a degradative pathway for the removal of cytoplasmic materials in eukaryotic cells, and is characterized by the formation of a double-membrane structure called the autophagosome, either in a housekeeping capacity or during stress and senescence. The process of autophagy could be divided into several stages: induction, vesicle nucleation, elongation and closure, and fusion and digestion. Most essential autophagic machineries are conserved throughout eukaryotes (see map04140 for animals and map04138 for fungi). This map is for other eukaryotes including plants and protists, where autophagy related genes (ATGs) play similar roles in the life cycle. However, autophagy has been relatively less studied in lower eukaryotes.

[Interactions and regulation (reference wiring, genes placed by orthology)]
RPTOR binds MTOR.
MTOR binds MLST8.
The complex of RPTOR + MTOR + MLST8 inhibits the complex of ULK2 + ATG13 + ATG101 by phosphorylation.
ULK2 activates ATG13.
ATG13 binds ATG101.
PPP2CB/PPP2CA inhibits the complex of ULK2 + ATG13 + ATG101 by dephosphorylation.
PIK3C3 activates 1-Phosphatidyl-D-myo-inositol by phosphorylation.
ATG10 activates ATG12.
ATG5 binds ATG12.
ATG16L1 binds the complex of ATG12 + ATG5.
The complex of ATG16L1 + ATG12 + ATG5 indirectly activates GABARAPL2/GABARAP/GABARAPL1.
The complex of ATG16L1 + ATG12 + ATG5 activates ATG3.
ATG3 activates GABARAPL2/GABARAP/GABARAPL1.
ATG4A group (ATG4A, ATG4C, ATG4D, ATG4B) activates GABARAPL2/GABARAP/GABARAPL1.
ATG4A group inhibits the complex of GABARAPL2/GABARAP/GABARAPL1 + Phosphatidylethanolamine.
ATG7 activates ATG12 and GABARAPL2/GABARAP/GABARAPL1.

[Genes]
RPTOR (103547320): regulatory associated protein of MTOR complex 1 [K07204]
MTOR (103552237): mechanistic target of rapamycin [K07203; EC 2.7.11.1]
MLST8 (103566167): MTOR associated protein, LST8 homolog [K08266]
ULK2 (103564269): unc-51 like autophagy activating kinase 2 [K08269; EC 2.7.11.1]
ATG13 (103566601): autophagy-related protein 13 isoform X1 [K08331]
ATG101 (103561296): autophagy-related protein 101 isoform X1 [K19730]
PPP2CB (103565579): protein phosphatase 2 catalytic subunit beta [K04382; EC 3.1.3.16]
PPP2CA (103543523): protein phosphatase 2 catalytic subunit alpha [K04382; EC 3.1.3.16]
ATG9A (103557437): autophagy related 9A [K17907]
ATG9B (103540938): autophagy related 9B [K17907]
ATG2A (103559152): autophagy related 2A [K17906]
ATG2B (103541087): autophagy related 2B [K17906]
WIPI2 (103567550): WD repeat domain, phosphoinositide interacting 2 [K17908]
WIPI1 (103558474): WD repeat domain, phosphoinositide interacting 1 [K17908]
BECN2 (103544117): beclin-2-like [K08334]
BECN1 (103550344): beclin 1 [K08334]
PIK3C3 (103543294): phosphatidylinositol 3-kinase catalytic subunit type 3-like [K00914; EC 2.7.1.137]
PIK3R4 (103550794): phosphoinositide-3-kinase regulatory subunit 4 [K08333; EC 2.7.11.1]
ATG12 (103546967): autophagy related 12 [K08336]
ATG5 (103548870): autophagy protein 5 isoform X1 [K08339]
ATG16L1 (103555977): autophagy related 16 like 1 [K17890]
ATG7 (103540772): autophagy related 7 [K08337]
ATG10 (103557909): autophagy related 10 [K17888]
ATG3 (103557587): autophagy related 3 [K08343]
GABARAPL2 (103553031): GABA type [K08341]
GABARAP (103557741): GABA type [K08341]
GABARAPL1 (103560603): GABA type [K08341]
ATG4A (103542546): autophagy related 4A cysteine peptidase [K08342; EC 3.4.22.-]
ATG4C (103557295): autophagy related 4C cysteine peptidase [K08342; EC 3.4.22.-]
ATG4D (103562412): autophagy related 4D cysteine peptidase [K08342; EC 3.4.22.-]
ATG4B (103555583): autophagy related 4B cysteine peptidase [K08342; EC 3.4.22.-]

[Compounds on the reference map, across all species]
Phosphatidylethanolamine; 1-Phosphatidyl-D-myo-inositol; 1-Phosphatidyl-1D-myo-inositol 3-phosphate
